pentose phosphate pathway (partial)

Organism: Solanum lycopersicum
Source: LycoCyc Gramene table (computationally predicted pathway/genome database)

Reaction steps:
1. D-erythrose 4-phosphate + D-xylulose 5-phosphate <=> β-D-fructofuranose 6-phosphate + D-glyceraldehyde 3-phosphate (EC 2.2.1.1; 2TRANSKETO-RXN)
   enzyme: transketolase, encoded by SGN-U599626, SGN-U577930, SGN-U577918, SGN-U591690, SGN-U578988
   enzyme: transketolase||transketolase, encoded by SGN-U566979, SGN-U595054, SGN-U566980
2. D-ribulose 5-phosphate <=> D-xylulose 5-phosphate (EC 5.1.3.1; RIBULP3EPIM-RXN)
   enzyme: ribulose-phosphate 3-epimerase, encoded by SGN-U574463, SGN-U596180, SGN-U574464, SGN-U580678
3. D-ribose 5-phosphate + D-xylulose 5-phosphate <=> D-sedoheptulose 7-phosphate + D-glyceraldehyde 3-phosphate (EC 2.2.1.1; 1TRANSKETO-RXN)
   enzyme: transketolase, encoded by SGN-U599626, SGN-U577930, SGN-U577918, SGN-U591690, SGN-U578988
   enzyme: transketolase||transketolase, encoded by SGN-U566979, SGN-U595054, SGN-U566980
   follows step 1

Genes (12): SGN-U599626, SGN-U566979, SGN-U577930, SGN-U595054, SGN-U566980, SGN-U577918, SGN-U591690, SGN-U578988, SGN-U574463, SGN-U596180, SGN-U574464, SGN-U580678

Identifier: P21-PWY
Synonyms: pentose phosphate pathway, Mycoplasma pneumonia
Pathway class: Pentose Phosphate Pathways
Evidence in the reference record: computational
